EMBL GEMs Atopococcus tabaci DSM 17538: genome-scale metabolic model of Atopococcus tabaci DSM 17538
Built automatically with CarveMe from the RefSeq genome (Machado et al. 2018, PMID 30192979).

The model has 1241 reactions, 909 metabolites and 485 genes. Metabolites by compartment: cytosol 632, extracellular space 149, periplasm 128.
The model file names no subsystems; reactions are grouped by the subsystem or pathway that their identifiers have in BiGG, VMH, KEGG or MetaCyc, so a group may be only a fragment of its pathway.

Subsystems (reactions, genes):
- Exchange and demand reactions: 145, 0
- Cell Envelope Biosynthesis: 103, 32
- Transport: 94, 100
- Glycerophospholipid metabolism: 91, 10
- Nucleotide Salvage Pathway: 87, 38
- Transport, Inner Membrane: 83, 33
- Alternate Carbon Metabolism: 68, 57
- Cofactor and Prosthetic Group Biosynthesis: 68, 40
- Transport, Outer Membrane Porin: 65, 2
- Membrane Lipid Metabolism: 37, 6
- Inorganic Ion Transport and Metabolism: 33, 10
- Transport, extracellular: 30, 13
- Glycolysis / Gluconeogenesis: 22, 30
- Methionine Metabolism: 18, 6
- Oxidative Phosphorylation: 13, 9
- Purine and Pyrimidine Biosynthesis: 12, 7
- Reactions with no subsystem: 12, 7
- Arginine and proline metabolism: 11, 7
- Cysteine Metabolism: 11, 9
- Carbohydrates and related molecules: 10, 8
- Pentose phosphate pathway: 10, 8
- Pyruvate metabolism: 9, 8
- Threonine and Lysine Metabolism: 9, 8
- Nucleotides and nucleic acids: 8, 3
- Transport, Outer Membrane: 7, 2
- Valine, leucine, and isoleucine metabolism: 7, 2
- Aromatic Compound degradation: 7, 0
- Amino acids and related molecules: 7, 2
- Aromatic Compounds Degradation, B Ketoadipate pathway: 6, 1
- Folate Metabolism: 6, 5
- Sterol Biosynthesis: 6, 3
- Galactose metabolism: 5, 5
- Nitrogen metabolism: 5, 3
- Pyrimidine metabolism: 5, 5
- Tyrosine metabolism: 4, 2
- Murein Biosynthesis: 4, 4
- Citric Acid Cycle: 4, 0
- Amino Acid Metabolism: 4, 2
- Alanine and Aspartate Metabolism: 4, 4
- Methylglyoxal Metabolism: 4, 9
- Starch and sucrose metabolism: 4, 5
- Butanoate metabolism: 4, 3
- Glycine and Serine Metabolism: 4, 4
- Energy Metabolism: 4, 0
- NAD Metabolism: 4, 3
- 4 hydroxyphenylacetate catabolism: 3, 1
- Lipids: 3, 1
- Nucleotide Metabolism: 3, 4
- TCA cycle: 3, 2
- Glycerolipid metabolism: 3, 4
- Folate biosynthesis: 3, 0
- Valine, leucine and isoleucine degradation: 3, 1
- Fatty Acid Metabolism: 3, 0
- Tyrosine, Tryptophan, and Phenylalanine Metabolism: 3, 1
- Anaplerotic Reactions: 3, 4
- PHAs Metabolism: 2, 0
- Vitamins and Cofactor Biosynthesis: 2, 2
- Murein Recycling: 2, 2
- Tryptophan metabolism: 2, 2
- Histidine metabolism: 2, 1
- ATP-driven transport: 2, 8
- Alanine, aspartate and glutamate metabolism: 2, 1
- Secondary transporters: 2, 1
- Purine metabolism: 2, 2
- Riboflavin metabolism: 2, 2
- Glutamate metabolism: 2, 3
- Biomass and maintenance functions: 2, 3
- Respiration: 2, 2
- Benzoate degradation: 1, 1
- Carbohydrate Metabolism: 1, 1
- Fatty Acid Degradation: 1, 1
- Pyruvate Met: 1, 1
- Nucleotides: 1, 2
- IMP Biosynthesis: 1, 0
- Stickland Reaction: 1, 1
- Alternate Carbon and Nitrogen source, Amines and Polyamines Metabolism: 1, 0
- Membrane bioenergetics: 1, 0
- Fructose and mannose metabolism: 1, 1
- Glycine, serine and threonine metabolism: 1, 2
- One carbon pool by folate: 1, 2
- Putative Transporters: 1, 0
- Glyoxylate Metabolism: 1, 2
- Glyoxylate and dicarboxylate metabolism: 1, 1
- Calvin cycle/Pentose phosphate pathway: 1, 1
- Glutathione metabolism: 1, 1
- Glycine, serine, alanine, and threonine metabolism: 1, 0
- Central Metabolism: 1, 1
- Channel-type facilitator: 1, 2
- Polyprenyl Metabolism: 1, 0
- 1 2 Propanediol Catabolism: 1, 0
- Nicotinate and nicotinamide metabolism: 1, 1
- Raffinose Metabolism: 1, 1
- Pentose and glucuronate interconversions: 1, 0
- Oxidoreduction of electron transfer metabolites: 1, 0
- Lipopolysaccharide biosynthesis: 1, 1
- Thiamine metabolism: 1, 0
- Sulfur metabolism: 1, 0
- Aminosugar metabolism: 1, 1
- Xylan Metabolism: 1, 1

Biomass reaction Biomass reaction: 0.000215957 10-Formyltetrahydrofolate + 0.497466 L-Alanine + 0.000215957 S-Adenosyl-L-methionine + 0.286451 L-Arginine + 0.233442 L-Asparagine + 0.233442 L-Aspartate + 52.4155 ATP + 0.00504062 Calcium + 0.00504062 Chloride + 0.000557809 Coenzyme A + 9.68419e-05 Co2+ + 0.129292 CTP + 0.000686609 Cu2+ + 0.0886878 L-Cysteine + 0.0253397 DATP + 0.0261638 DCTP + 0.0261638 DGTP + 0.0253397 DTTP + 0.000215957 Flavin adenine dinucleotide oxidized + 0.00650293 Fe2+ + 0.00756142 Fe3+ + 0.254849 L-Glutamine + 0.254849 L-Glutamate + 0.59329 Glycine + 0.208303 GTP + 47.0666 H2O + 0.0917461 L-Histidine + 0.281354 L-Isoleucine + 0.189029 Potassium + 0.436303 L-Leucine + 0.332324 L-Lysine + 0.148832 L-Methionine + 0.00840103 Magnesium + 0.000215957 5,10-Methylenetetrahydrofolate + 0.000669178 Mn2+ + 9.68419e-05 Menaquinol 8 + 0.00177318 Nicotinamide adenine dinucleotide + 0.000432883 Nicotinamide adenine dinucleotide phosphate + 0.179414 L-Phenylalanine + 0.214074 L-Proline + 0.000215957 Pyridoxal 5'-phosphate + 0.000215957 Riboflavin + 0.208977 L-Serine + 0.004201 Sulfate + 0.000215957 5,6,7,8-Tetrahydrofolate + 0.000215957 Thiamine diphosphate + 0.245675 L-Threonine + 0.0550478 L-Tryptophan + 0.133541 L-Tyrosine + 0.0968419 Undecaprenyl-diphospho-N-acetylmuramoyl-(N-acetylglucosamine)-L-ala-D-glu-meso-2,6-diaminopimeloyl-D-ala-D-ala + 0.139553 UTP + 0.409798 L-Valine + 0.000330231 Zinc => 52.2462 ADP + 52.2462 H+ + 52.242 Phosphate + 0.749462 Diphosphate